MapMan bin: Vesicle trafficking > ER export trafficking > Coat protein II (COPII) coatomer machinery > coat protein complex > Sec23/24 cargo adaptor subcomplex > component Sec23
Species: Ananas comosus
Database: MapMan bin assignment (PLAZA 5.0)
Identifier: 22.1.1.1.3.1
Parent bin: Vesicle trafficking > ER export trafficking > Coat protein II (COPII) coatomer machinery > coat protein complex > Sec23/24 cargo adaptor subcomplex

Genes assigned to this bin (4):
Aco009669 Aco013497 Aco029128 LOC109726395
